Predicted complex FGF13-KLF12-SCHIP1
Organism: Homo sapiens
Complex Portal accession: CPX-17163

Components:
SCHIP1 (Schwannomin-interacting protein 1, UniProt P0DPB3)
FGF13 (Fibroblast growth factor 13, UniProt Q92913)
KLF12 (Krueppel-like factor 12, UniProt Q9Y4X4)

hu.MAP: huMAP3_14459.1
Evidence: machine learning method evidence used in automatic assertion (ECO:0008004)